Tyrosine metabolism - Flavisolibacter tropicus
KEGG pathway fla00350
Organism: Flavisolibacter tropicus (Prokaryotes > Bacteria > Bacteroidota > Flavisolibacter)
Projected from a reference pathway through KEGG orthologs, so not all of it need apply to this organism.
Class: Metabolism > Amino acid metabolism

Reactions:
- L-Tyrosine <=> 3-(4-Hydroxyphenyl)pyruvate. L-Tyrosine + 2-Oxoglutarate <=> 3-(4-Hydroxyphenyl)pyruvate + L-Glutamate (R00734, EC 2.6.1.1, 2.6.1.9). Catalysed by aspartate aminotransferase: SY85_03935, SY85_17185, SY85_21390; histidinol-phosphate aminotransferase: SY85_04350, SY85_07075.
- 3-(4-Hydroxyphenyl)pyruvate => Homogentisate. 3-(4-Hydroxyphenyl)pyruvate + Oxygen <=> Homogentisate + CO2 (R02521, EC 1.13.11.27). Catalysed by 4-hydroxyphenylpyruvate dioxygenase: SY85_04585.
- Homogentisate => 4-Maleylacetoacetate. Homogentisate + Oxygen <=> 4-Maleylacetoacetate (R02519, EC 1.13.11.5). Catalysed by homogentisate 1,2-dioxygenase: SY85_07010.
- 3,4-Dihydroxy-L-phenylalanine => Dopamine. 3,4-Dihydroxy-L-phenylalanine <=> Dopamine + CO2 (R02080, EC 4.1.1.28). Catalysed by aromatic-L-amino-acid/L-tryptophan decarboxylase: SY85_00410, SY85_10205.
- L-Tyrosine => Tyramine. L-Tyrosine <=> Tyramine + CO2 (R00736, EC 4.1.1.28). Catalysed by aromatic-L-amino-acid/L-tryptophan decarboxylase: SY85_00410, SY85_10205.
- 2,4-Dihydroxyhept-2-enedioate => Succinate semialdehyde. Succinate semialdehyde + Pyruvate <=> 2,4-Dihydroxyhept-2-enedioate (R01647, EC 4.1.2.52). Catalysed by 4-hydroxy-2-oxoheptanedioate aldolase: SY85_11675.
- Succinate semialdehyde => Succinate. Succinate semialdehyde + NAD+ + H2O <=> Succinate + NADH + H+ (R00713, EC 1.2.1.16). Catalysed by succinate-semialdehyde dehydrogenase / glutarate-semialdehyde dehydrogenase: gabD (SY85_23475).
- Succinate semialdehyde => Succinate. Succinate semialdehyde + NADP+ + H2O <=> Succinate + NADPH + H+ (R00714, EC 1.2.1.16, 1.2.1.79). Catalysed by succinate-semialdehyde dehydrogenase / glutarate-semialdehyde dehydrogenase: gabD.
- 3,4-Dihydroxyphenylethyleneglycol <=> 3,4-Dihydroxymandelaldehyde. 3,4-Dihydroxyphenylethyleneglycol + NAD+ <=> 3,4-Dihydroxymandelaldehyde + NADH + H+ (R04880, EC 1.1.1.1). Catalysed by S-(hydroxymethyl)glutathione dehydrogenase / alcohol dehydrogenase: SY85_15740.
